Fatty acid biosynthesis in Parapedobacter koreensis

Class: Lipid metabolism. Proteins placed by automatic annotation (unreviewed entries).

Member: beta-ketoacyl-[acyl-carrier-protein] synthase III (EC 2.3.1.180). Genes: fabH (SAMN05421740_107111, A0A1H7RH99), fabH (SAMN05421740_109165, A0A1H7SS47)
  malonyl-[ACP] + acetyl-CoA + H(+) = 3-oxobutanoyl-[ACP] + CO2 + CoA [RHEA:12080]
Member: 3-oxoacyl-[acyl-carrier-protein] reductase (EC 1.1.1.100). Genes: SAMN05421740_103154 (A0A1H7LHF8)
  a (3R)-hydroxyacyl-[ACP] + NADP(+) = a 3-oxoacyl-[ACP] + NADPH + H(+) [RHEA:17397]
Member: beta-ketoacyl-[acyl-carrier-protein] synthase I (EC 2.3.1.41); beta-ketoacyl-[acyl-carrier-protein] synthase II (EC 2.3.1.179). Genes: SAMN05421740_105226 (A0A1H7Q9A7), SAMN05421740_10677 (A0A1H7QS28)
  a fatty acyl-[ACP] + malonyl-[ACP] + H(+) = a 3-oxoacyl-[ACP] + holo-[ACP] + CO2 [RHEA:22836]
  (9Z)-hexadecenoyl-[ACP] + malonyl-[ACP] + H(+) = 3-oxo-(11Z)-octadecenoyl-[ACP] + holo-[ACP] + CO2 [RHEA:55040]
Other members. Genes: acpP (SAMN05421740_105225, A0A1H7Q7S8), acpP (SAMN05421740_108173, A0A1H7S9F3), SAMN05421740_109166 (A0A1H7SVC5)
